One subsystem of 159836.3 (emmamglass/ProbioticsAndWomensHealth), a genome-scale metabolic model of Megasphaera hominis: 13 reactions and 25 genes.
The model file names no subsystems; reactions are grouped by the subsystem or pathway that their identifiers have in BiGG, VMH, KEGG or MetaCyc, so a group may be only a fragment of its pathway.
Identifiers like vpb:VPBB_2366 are KEGG genes, often of other species, which seem to stand in for this genome's matching genes.

- Oxaloacetate + H+ → CO2 + Pyruvate in the cytosol. Oxaloacetate Carboxy-Lyase (Pyruvate-Forming) (EC 1.1.1.38, 1.1.1.40, 4.1.1.112), encoded by vpb:VPBB_2366 or mhw:ACT01_05120.
- H2O + ATP + Pyruvate → Phosphate + AMP + Phosphoenolpyruvate + 3 H+ in the cytosol. ATP:pyruvate, water phosphotransferase (EC 2.7.9.2), encoded by mhw:ACT01_04290.
- NTP + Pyruvate ⇌ NDP + Phosphoenolpyruvate + H+ in the cytosol. NTP:pyruvate O2-phosphotransferase (EC 2.7.1.40), encoded by mhw:ACT01_09200 or mhw:ACT01_13535.
- CoA + Pyruvate ⇌ Acetyl-CoA + Formate in the cytosol. Pyruvate Formate Lyase (EC 2.3.1.54), encoded by elim:B2M23_04510.
- Acetyl-CoA + Propionate ⇌ Acetate + Propionyl-CoA in the cytosol. Acetyl-CoA:propanoate CoA-transferase (EC 2.8.3.1), encoded by med:MELS_1631.
- ATP + Acetate → Acetyl adenylate + PPi in the cytosol. ATP:acetate adenylyltransferase (EC 6.2.1.1), encoded by mhd:Marky_1817.
- CoA + Acetyl adenylate ⇌ AMP + Acetyl-CoA + H+ in the cytosol. Acetyl Adenylate:Coa Acetyltransferase (EC 6.2.1.1), encoded by mhd:Marky_1817.
- H2O + Acetyl-CoA → CoA + Acetate + H+ in the cytosol. Acetyl-CoA hydrolase (EC 3.1.2.1), encoded by aex:Astex_0115.
- NAD + L-Malate ⇌ NADH + CO2 + Pyruvate in the cytosol. 'malic' enzyme (EC 1.1.1.38, 1.1.1.39), encoded by fro:AALO17_17430 or mhw:ACT01_02100.
- (R)-S-Lactoylglutathione + H2O ⇌ D-Lactate + GSH + H+ in the cytosol. Glyoxalase Ii (EC 3.1.2.6), encoded by mhw:ACT01_00525 or mfi:DSM1535_0223 or ddf:DEFDS_1420 or tna:CTN_1286 or dmt:DESME_04800 or pbr:PB2503_06147 or trq:TRQ2_1524.
- (R)-S-Lactoylglutathione ⇌ 2-Oxopropanal + GSH in the cytosol. (R)-S-Lactoylglutathione methylglyoxal-lyase (isomerizing) (EC 4.4.1.5), encoded by mhw:ACT01_03030 or vbr:A6E01_07780 or mhw:ACT01_06340.
- L-Lactate ⇌ D-Lactate in the cytosol. Lactate Racemase (EC 5.1.2.1), encoded by mhw:ACT01_13720 or mhw:ACT01_04765 or mhw:ACT01_04720.
- Acetylphosphate + H2O → Phosphate + Acetate + H+ in the cytosol. Acylphosphatase (EC 3.6.1.7), encoded by sff:FOB90_01060.

Subsystem: Pyruvate metabolism